cataract 18
Mus musculus, Rat Genome Database disease ontology annotations

A cataract that has material basis in homozygous mutation in the FYCO1 gene on chromosome 3p21.3.

Identifier: DOID:0110238
Synonyms: autosomal recessive congenital cataract 2; cataract 18 autosomal recessive; CATC2; CTRCT18; FYCO1-RELATED CONDITION
Parent terms: is a autosomal recessive disease; is a cataract
Evidence codes: ISO sequence orthology

Genes annotated directly (1):
- Fyco1 (FYVE and coiled-coil domain containing 1): ISO from CTD; ISO from OMIM; ISO from ClinVar PMID:16199547
